Organism: Gossypium laxum. Proteins placed by automatic annotation (unreviewed entries).

Sub-pathway: L-glutamate 5-semialdehyde from L-glutamate
Step 2 of 2: glutamate-5-semialdehyde dehydrogenase (EC 1.2.1.41); glutamate 5-kinase (EC 2.7.2.11). Genes: Golax_022336 (A0A7J9ANV2), Golax_002407 (A0A7J9AR73), Golax_020417 (A0A7J9B5B6)
  L-glutamate 5-semialdehyde + phosphate + NADP(+) = L-glutamyl 5-phosphate + NADPH + H(+) [RHEA:19541]
  L-glutamate + ATP = L-glutamyl 5-phosphate + ADP [RHEA:14877]

Sub-pathway: L-glutamate 5-semialdehyde from L-ornithine
Step 1 of 1: ornithine aminotransferase (EC 2.6.1.13). Genes: Golax_003992 (A0A7J9AHE3), Golax_003993 (A0A7J9AIX3)
  a 2-oxocarboxylate + L-ornithine = L-glutamate 5-semialdehyde + an L-alpha-amino acid [RHEA:13877]

Pathway: L-proline biosynthesis (amino-acid biosynthesis) in Gossypium laxum.
